L-lysine degradation via saccharopine pathway in Penicilliopsis zonata CBS 506.65

Class: Amino-acid degradation. Proteins placed by automatic annotation (unreviewed entries).

Other members. Genes: ASPZODRAFT_136177 (A0A1L9S846)
